Beta-alanine metabolism in Photobacterium phosphoreum
Subsystem of Photobacterium_phosphoreum_S49_bc44_testmultiplegenomes (TheMEMOLab/SalmonMicrobialGenomeAtlas_SMGA), a genome-scale metabolic model of Photobacterium phosphoreum. It holds 3 reactions and 1 gene.

1. Aminobutyraldehyde Dehydrogenase, EC 1.2.1.-, 1.2.1.19, 1.2.1.3
   4-Aminobutanal + H2O + NAD+ → 4-Aminobutanoate + 2 H+ + NADH  (cytosol)
   Genes: Photobacterium_phosphoreum_S49_bc44__testmultiplegenomes.RAST.CDS.3443

2. 4-Aminobutyraldehyde:nad[c]+ oxidoreductase
   4-Aminobutanal + H2O + NADP+ ⇌ 4-Aminobutanoate + 2 H+ + NADPH  (cytosol)
   Genes: Photobacterium_phosphoreum_S49_bc44__testmultiplegenomes.RAST.CDS.3443

3. Beta-Aminopropion Aldehyde:NAD+ Oxidoreductase
   beta-Aminopropion aldehyde + H2O + NAD+ → beta-alanine + 2 H+ + NADH  (cytosol)
   Genes: Photobacterium_phosphoreum_S49_bc44__testmultiplegenomes.RAST.CDS.3443